EMBL GEMs Polynucleobacter cosmopolitanus MWH MoIso2: Glycine, serine, alanine, and threonine metabolism
Organism: Polynucleobacter cosmopolitanus MWH MoIso2
3 reactions and 2 genes.
The model file names no subsystems; reactions are grouped by the subsystem or pathway that their identifiers have in BiGG, VMH, KEGG or MetaCyc, so a group may be only a fragment of its pathway.

1. HSDx, EC 1.1.1.3
   L-Homoserine + NAD+ <=> L-Aspartate 4-semialdehyde + H+ + NADH  (cytosol)
   Genes: WP_089516514.1

2. L-allo-Threonine Aldolase (THRA2i), EC 4.1.2.5
   L-Allo-threonine => Acetaldehyde + Glycine  (cytosol)
   Genes: WP_089515265.1

3. Threonine aldolase (THRAi), EC 4.1.2.5
   L-Threonine => Acetaldehyde + Glycine  (cytosol)
   Genes: WP_089515265.1

Genes: WP_089516514.1, WP_089515265.1